# Selenocompound metabolism - Glaciecola sp. 4H-3-7+YE-5
KEGG pathway gag00450
Organism: Glaciecola sp. 4H-3-7+YE-5 (Prokaryotes > Bacteria > other Gammaproteobacteria > Glaciecola)
Derived from the reference map by orthology, which does not show that the pathway is active here.
Class: Metabolism > Metabolism of other amino acids

Reactions:
* L-Selenocysteine => L-Alanine + Hydrogen selenide. L-Selenocysteine + Reduced acceptor <=> Hydrogen selenide + L-Alanine + Acceptor (R03599, EC 4.4.1.16). Catalysed by cysteine desulfurase / selenocysteine lyase: Glaag_1744.
* Selenate => Adenylyl selenate. ATP + Selenate <=> Diphosphate + Adenylyl selenate (R04929, EC 2.7.7.4). Catalysed by sulfate adenylyltransferase subunit 1: Glaag_2684; sulfate adenylyltransferase subunit 2: Glaag_2681.
* L-Selenocystathionine => Selenohomocysteine. L-Selenocystathionine + H2O <=> Selenohomocysteine + Ammonia + Pyruvate (R04941, EC 4.4.1.13). Catalysed by cysteine-S-conjugate beta-lyase: Glaag_3621.
* Selenohomocysteine => L-Selenomethionine. Selenohomocysteine + 5-Methyltetrahydropteroyltri-L-glutamate <=> L-Selenomethionine + Tetrahydropteroyltri-L-glutamate (R09365, EC 2.1.1.13, 2.1.1.14). Catalysed by 5-methyltetrahydrofolate--homocysteine methyltransferase: Glaag_1309; 5-methyltetrahydropteroyltriglutamate--homocysteine methyltransferase: Glaag_3485.
* L-Selenomethionine => Selenomethionyl-tRNA(Met). ATP + L-Selenomethionine + tRNA(Met) <=> AMP + Diphosphate + Selenomethionyl-tRNA(Met) (R04773, EC 6.1.1.10). Catalysed by methionyl-tRNA synthetase: Glaag_1883.
* Selenite => Hydrogen selenide. Hydrogen selenide + 3 NADP+ + 3 H2O <=> Selenite + 3 NADPH + 5 H+ (R03596, EC 1.8.1.9). Catalysed by thioredoxin reductase (NADPH): Glaag_1996.
* Methylselenic acid => Methaneselenol. 2 NADPH + 2 H+ + Methylselenic acid <=> 2 NADP+ + 2 H2O + Methaneselenol (R09372, EC 1.8.1.9). Catalysed by thioredoxin reductase (NADPH): Glaag_1996.

Compounds on the reference map, across all species:
Protein; L-Alanine; Hydrogen selenide; Dimethyl selenide; Selenophosphoric acid; L-Selenomethionine; Selenomethionyl-tRNA(Met); Selenite; Adenylyl selenate; L-Selenocysteine; Se-Methyl-L-selenocysteine; Se-Methylselenomethionine; gamma-Glutamyl-Se-methylselenocysteine; Selenate; Selenohomocysteine; L-Selenocystathionine; Methaneselenol; L-Seryl-tRNA(Sec); L-Selenocysteinyl-tRNA(Sec); O-Phosphoseryl-tRNA(Sec); Selenodiglutathione; Glutathioselenol; Trimethylselenonium; 1-Methylseleno-N-acetyl-D-galactosamine; Methylselenic acid; Methylselenopyruvate; Methylselenocysteine Se-oxide
